One subsystem of AGORA2 Peptoniphilus obesi ph1, a genome-scale metabolic model of Peptoniphilus obesi ph1, version 2.01: 7 reactions and 4 genes.
Reactions are grouped by the subsystem they have in other AGORA2 strains.

reaction | equation | compartment | EC | gene rule | PMID
acyl-carrier protein synthase | apoprotein + Coenzyme A => acyl carrier protein + proton + adenosine 3,5-bismonophosphate(4-) | cytoplasm | 2.7.8.7 | - | -
Pantothenate Kinase | ATP + (R)-Pantothenate => D-4-Phosphopantothenate + ADP + proton | cytoplasm | 2.7.1.33 | HGPB_RS03290 or HGPB_RS06350 | -
Phosphopantothenate-Cysteine Ligase | D-4-Phosphopantothenate + ATP + L-cysteine => N-((R)-4-Phosphopantothenoyl)-L-cysteine + AMP + proton + Diphosphate | cytoplasm | 6.3.2.-, 6.3.2.5 | HGPB_RS00325 | -
Phosphopantothenoylcysteine Decarboxylase | N-((R)-4-Phosphopantothenoyl)-L-cysteine + proton => Carbon dioxide + Pantetheine 4-phosphate | cytoplasm | 4.1.1.36 | HGPB_RS00325 and HGPB_RS00325 | -
Phosphopantetheine Adenylyltransferase (Ec 2.7.7.3) | ATP + proton + Pantetheine 4-phosphate => Dephospho-CoA + Diphosphate | cytoplasm | - | HGPB_RS03720 | -
Dephospho Coenzyme A Kinase | ATP + Dephospho-CoA => ADP + Coenzyme A + proton | cytoplasm | 2.7.1.24 | - | -
(R)-4-Phosphopantothenate:L-Cysteine Ligase Ec:6.3.2.5 | D-4-Phosphopantothenate + CTP + L-cysteine => N-((R)-4-Phosphopantothenoyl)-L-cysteine + CMP + proton + Diphosphate | cytoplasm | 6.3.2.5 | HGPB_RS00325 | -

Subsystem: CoA synthesis